Organism: Verticiella sediminum. Proteins placed by automatic annotation (unreviewed entries).

Sub-pathway: malonyl-CoA from acetyl-CoA
Step 1 of 1: biotin carboxylase (EC 6.3.4.14). Genes: accC (FOZ76_25310, A0A556A7T8)
  N(6)-biotinyl-L-lysyl-[protein] + hydrogencarbonate + ATP = N(6)-carboxybiotinyl-L-lysyl-[protein] + ADP + phosphate + H(+) [RHEA:13501]
Step 1 of 1: acetyl-CoA carboxytransferase (EC 2.1.3.15). Genes: accD (FOZ76_10235, A0A556AS34), accA (FOZ76_08810, A0A556AUR1)
  N(6)-carboxybiotinyl-L-lysyl-[protein] + acetyl-CoA = N(6)-biotinyl-L-lysyl-[protein] + malonyl-CoA [RHEA:54728]

Not placed at a step:
Other members. Genes: FOZ76_14240 (A0A556AKL1)

Pathway: malonyl-CoA biosynthesis (lipid metabolism) in Verticiella sediminum.
